Organism: Corynebacterium anserum. Proteins placed by automatic annotation (unreviewed entries).

Sub-pathway: (S)-lactate from pyruvate
Step 1 of 1: L-lactate dehydrogenase (EC 1.1.1.27). Genes: ldh (GP473_00505, A0A7G7YLK7)
  (S)-lactate + NAD(+) = pyruvate + NADH + H(+) [RHEA:23444]

Pathway: pyruvate fermentation to lactate (fermentation) in Corynebacterium anserum.
